Dgkg
Organism: Mus musculus (translated from human by orthology)
Identifier: Q91WG7
Protein name: Diacylglycerol kinase gamma

Regulation collected from pathway and interaction resources:
Prkcg (Protein kinase C gamma type) acts on Dgkg [REACH, iPTMnet; PMID 24708409]
Signalling regulators without a cited paper, each activates Dgkg: Plpp2 [Wang]
Ar (Androgen receptor) regulates transcription of Dgkg [HTRIdb; PMID 20610535]
Creb5 activates (majority of sources) or inhibits Dgkg [SIGNOR, TRRUST, DoRothEA confidence D; PMID 21132541]
Phosphorylation at Ser776 by Prkcg [PhosphoSite]
Phosphorylation at Ser779 by Prkcg [PhosphoSite, REACH; PMID 24708409]